Mannose type O-glycan biosynthesis - Streptomyces glycanivorans
KEGG pathway sgly00515
Organism: Streptomyces glycanivorans (Prokaryotes > Bacteria > Actinomycetota > Streptomyces)
Genes are placed on KEGG's reference pathway by orthology. The organism may not use every step.
Only part of this genome's gene assignments is listed here.
Class: Metabolism > Glycan biosynthesis and metabolism

[Reactions]
- Dolichyl phosphate D-mannose + [Protein]-L-serine => (Man)1 (Ser/Thr)1. Dolichyl phosphate D-mannose + [Protein]-L-serine <=> Dolichyl phosphate + G13027 (R07620, EC 2.4.1.109). Catalysed by dolichyl-phosphate-mannose-protein mannosyltransferase: P8A20_21075.
